Gut microbiome atlas model msp_0642: Riboflavin metabolism
Organism: Proteobacteria bacterium CAG:495 (metagenomic species pangenome msp_0642)
6 reactions.
The model file names no subsystems; reactions are grouped by the subsystem or pathway that their identifiers have in BiGG, VMH, KEGG or MetaCyc, so a group may be only a fragment of its pathway.

1. 6,7-Dimethyl-8-(1-D-ribityl)lumazine:6,7-dimethyl-8-(1-D-ribityl), EC 2.5.1.9
   2 6-7-Dimethyl-8--1-D-ribityllumazine → Riboflavin + 4--1-D-Ribitylamino-5-aminouracil  (cytosol)

2. ATP:riboflavin 5'-phosphotransferase, EC 2.7.1.26
   ATP + Riboflavin → ADP + FMN  (cytosol)

3. ATP:FMN adenylyltransferase, EC 2.7.7.2
   ATP + FMN → PPi + FAD  (cytosol)

4. Riboflavin-5-phosphate phosphohydrolase (acid optimum), EC 3.1.3.2
   H2O + FMN → Phosphate + H+ + Riboflavin  (cytosol)

5. GTP 7,8-8,9-dihydrolase (pyrophosphate-forming), EC 3.5.4.25
   3 H2O + GTP → PPi + Formate + H+ + 2,5-Diamino-6-(5'-phosphoribosylamino)-4-pyrimidineone  (cytosol)

6. pyrimidine phosphatase, EC 3.1.3.-
   H2O + 5-Amino-6--5-phosphoribitylaminouracil → Phosphate + H+ + 4--1-D-Ribitylamino-5-aminouracil  (cytosol)